Dimethylallyl diphosphate biosynthesis in Pavo cristatus

Class: Isoprenoid biosynthesis. Proteins placed by automatic annotation (unreviewed entries).

Sub-pathway: dimethylallyl diphosphate from isopentenyl diphosphate
Step 1 of 1: isopentenyl-diphosphate Delta-isomerase (EC 5.3.3.2). Genes: ENSPSTG00000006023.1 (A0A8C9F2B9), ENSPSTG00000014248.1 (A0A8C9GAD9)
  isopentenyl diphosphate = dimethylallyl diphosphate [RHEA:23284]
